Cell cycle organisation > DNA replication > endoreduplication
Digitaria exilis, MapMan bin assignment (PLAZA 5.0)

Identifier: 13.2.6
Parent bin: Cell cycle organisation > DNA replication
Child terms with annotated genes: Cell cycle organisation > DNA replication > endoreduplication > somatic DNA topoisomerase VI complex (3)

Cell cycle organisation > DNA replication > endoreduplication > somatic DNA topoisomerase VI complex (3):
Dexi2A01G0013770, Dexi2B01G0012850, TOP6A
